L-isoleucine biosynthesis in Pseudarthrobacter sulfonivorans

Class: Amino-acid biosynthesis. Proteins placed by automatic annotation (unreviewed entries).

Sub-pathway: L-isoleucine from 2-oxobutanoate
Step 1 of 4: acetolactate synthase (EC 2.2.1.6). Genes: AU252_19115 (A0A0U3Q8D6), AU252_19110 (A0A0U3QEX1)
  2 pyruvate + H(+) = (2S)-2-acetolactate + CO2 [RHEA:25249]
Step 2 of 4: ketol-acid reductoisomerase (NADP(+)) (EC 1.1.1.86); ketol-acid reductoisomerase [NAD(P)(+)] (EC 1.1.1.383). Genes: ilvC (AU252_19120, A0A0U3P1E8)
  (2R)-2,3-dihydroxy-3-methylbutanoate + NADP(+) = (2S)-2-acetolactate + NADPH + H(+) [RHEA:22068]
  (2R,3R)-2,3-dihydroxy-3-methylpentanoate + NADP(+) = (S)-2-ethyl-2-hydroxy-3-oxobutanoate + NADPH + H(+) [RHEA:13493]
Step 3 of 4: dihydroxy-acid dehydratase (EC 4.2.1.9). Genes: ilvD (AU252_19105, A0A0U3R1K1)
  (2R)-2,3-dihydroxy-3-methylbutanoate = 3-methyl-2-oxobutanoate + H2O [RHEA:24809]
  (2R,3R)-2,3-dihydroxy-3-methylpentanoate = (S)-3-methyl-2-oxopentanoate + H2O [RHEA:27694]
Step 4 of 4: branched-chain-amino-acid transaminase (EC 2.6.1.42). Genes: AU252_19160 (A0A0U3FVK7)
  L-valine + 2-oxoglutarate = 3-methyl-2-oxobutanoate + L-glutamate [RHEA:24813]
  L-leucine + 2-oxoglutarate = 4-methyl-2-oxopentanoate + L-glutamate [RHEA:18321]
  L-isoleucine + 2-oxoglutarate = (S)-3-methyl-2-oxopentanoate + L-glutamate [RHEA:24801]
